Pathway: Methane metabolism - Metabacillus endolithicus
KEGG pathway menl00680
Organism: Metabacillus endolithicus (Prokaryotes > Bacteria > Bacilli > Metabacillus)
Genes are placed on KEGG's reference pathway by orthology. The organism may not use every step.
Class: Metabolism > Energy metabolism

Formaldehyde assimilation, ribulose monophosphate pathway (module M00345, complete in this genome)
(1) D-Ribulose 5-phosphate + Formaldehyde <=> D-arabino-Hex-3-ulose 6-phosphate (R05338, EC 4.1.2.43). Catalysed by 3-hexulose-6-phosphate synthase: hxlA (MVE64_19095).
(2) D-arabino-Hex-3-ulose 6-phosphate <=> D-Fructose 6-phosphate (R05339, EC 5.3.1.27). Catalysed by 6-phospho-3-hexuloisomerase: hxlB (MVE64_19090).
(3) D-Fructose 6-phosphate => D-Fructose 1,6-bisphosphate. ATP + D-Fructose 6-phosphate <=> ADP + D-Fructose 1,6-bisphosphate (R00756, EC 2.7.1.11). Catalysed by 6-phosphofructokinase 1: pfkA (MVE64_07020), MVE64_09205.
(4) D-Fructose 1,6-bisphosphate <=> D-Glyceraldehyde 3-phosphate. D-Fructose 1,6-bisphosphate <=> Glycerone phosphate + D-Glyceraldehyde 3-phosphate (R01068, EC 4.1.2.13). Catalysed by fructose-bisphosphate aldolase, class II: MVE64_12250; fructose-bisphosphate aldolase / 2-amino-3,7-dideoxy-D-threo-hept-6-ulosonate synthase: MVE64_03145.

Serine biosynthesis, glycerate-3P => serine (module M00020, partly present)
(1) 3-Phospho-D-glycerate => 3-Phosphonooxypyruvate. 3-Phospho-D-glycerate + NAD+ <=> 3-Phosphonooxypyruvate + NADH + H+ (R01513, EC 1.1.1.95). Catalysed by D-3-phosphoglycerate dehydrogenase / 2-oxoglutarate reductase: MVE64_02210.
(2) 3-Phosphonooxypyruvate => O-Phospho-L-serine. Reaction R04173. No gene is listed for this step.
(3) O-Phospho-L-serine => L-Serine. O-Phospho-L-serine + H2O <=> L-Serine + Orthophosphate (R00582, EC 3.1.3.3). Catalysed by phosphoserine phosphatase: MVE64_02910.

Further reactions
- Glycine => L-Serine. 5,10-Methylenetetrahydrofolate + Glycine + H2O <=> Tetrahydrofolate + L-Serine (R00945, EC 2.1.2.1). Catalysed by glycine hydroxymethyltransferase: MVE64_12100.
- Phosphoenolpyruvate => Oxaloacetate. Orthophosphate + Oxaloacetate <=> H2O + Phosphoenolpyruvate + CO2 (R00345, EC 4.1.1.31). Catalysed by phosphoenolpyruvate carboxylase: ppc (MVE64_20720).
- Oxaloacetate => (S)-Malate. (S)-Malate + NAD+ <=> Oxaloacetate + NADH + H+ (R00342, EC 1.1.1.37). Catalysed by malate dehydrogenase: mdh (MVE64_06985).
- Acetate <=> Acetyl phosphate. ATP + Acetate <=> ADP + Acetyl phosphate (R00315, EC 2.7.2.1). Catalysed by acetate kinase: MVE64_07135.
- Acetyl phosphate <=> Acetyl-CoA. Acetyl-CoA + Orthophosphate <=> CoA + Acetyl phosphate (R00230, EC 2.3.1.8). Catalysed by phosphate acetyltransferase: pta (MVE64_12475).
- Acetate <=> Acetyl-CoA. ATP + Acetate + CoA <=> AMP + Diphosphate + Acetyl-CoA (R00235, EC 6.2.1.1). Catalysed by acetyl-CoA synthetase: acsA (MVE64_07250).
- (2R)-O-Phospho-3-sulfolactate => (2R)-3-Sulfolactate. (2R)-O-Phospho-3-sulfolactate + H2O <=> (2R)-3-Sulfolactate + Orthophosphate (R05789, EC 3.1.3.71). Catalysed by 2-phosphosulfolactate phosphatase: MVE64_22150.
- (2R)-3-Sulfolactate => 3-Sulfopyruvate. (2R)-3-Sulfolactate + NAD+ <=> 3-Sulfopyruvate + NADH + H+ (R07136, EC 1.1.1.337, 1.1.1.37). Catalysed by malate dehydrogenase: mdh; L-2-hydroxycarboxylate dehydrogenase (NAD+): MVE64_18720, MVE64_18725.
- D-Fructose 1,6-bisphosphate => D-Fructose 6-phosphate. D-Fructose 1,6-bisphosphate + H2O <=> D-Fructose 6-phosphate + Orthophosphate (R00762, EC 3.1.3.11). Catalysed by fructose-1,6-bisphosphatase III: fbp (MVE64_02025).
- L-Serine => 5,10-Methylenetetrahydromethanopterin. L-Serine + 5,6,7,8-Tetrahydromethanopterin <=> 5,10-Methylenetetrahydromethanopterin + Glycine + H2O (R09099, EC 2.1.2.1). Catalysed by glycine hydroxymethyltransferase: MVE64_12100.
- Formaldehyde => Formate. Formaldehyde + NAD+ + H2O <=> Formate + NADH + H+ (R00604, EC 1.2.1.46). Catalysed by glutathione-independent formaldehyde dehydrogenase: fdhA (MVE64_25545).
- S-(Hydroxymethyl)glutathione => S-Formylglutathione. S-(Hydroxymethyl)glutathione + NAD+ <=> S-Formylglutathione + NADH + H+ (R06983, EC 1.1.1.284). Catalysed by S-(hydroxymethyl)glutathione dehydrogenase / alcohol dehydrogenase: MVE64_18375.

Modules complete in this genome
- Formaldehyde assimilation, ribulose monophosphate pathway (M00345)
